Glutathione metabolism - Pelagibacterium flavum
KEGG pathway pem00480
Organism: Pelagibacterium flavum (Prokaryotes > Bacteria > Alphaproteobacteria > Pelagibacterium)
Projected from a reference pathway through KEGG orthologs, so not all of it need apply to this organism.
Class: Metabolism > Metabolism of other amino acids

## Glutathione biosynthesis, glutamate => glutathione (module M00118, complete in this genome)
1. L-Glutamate => gamma-L-Glutamyl-L-cysteine. ATP + L-Glutamate + L-Cysteine <=> ADP + Orthophosphate + gamma-L-Glutamyl-L-cysteine (R00894, EC 6.3.2.2). Catalysed by glutamate---cysteine ligase: OF122_15965.
2. gamma-L-Glutamyl-L-cysteine => Glutathione. ATP + gamma-L-Glutamyl-L-cysteine + Glycine <=> ADP + Orthophosphate + Glutathione (R00497, EC 6.3.2.3). Catalysed by glutathione synthase: gshB (OF122_00375).

## Further reactions
  5-Oxoproline => L-Glutamate. ATP + 5-Oxoproline + 2 H2O <=> ADP + Orthophosphate + L-Glutamate (R00251, EC 3.5.2.9). Catalysed by 5-oxoprolinase (ATP-hydrolysing) subunit A: OF122_10635.
  NADPH + Glutathione disulfide => NADP+ + Glutathione. 2 Glutathione + NADP+ <=> Glutathione disulfide + NADPH + H+ (R00115, EC 1.8.1.7). Catalysed by glutathione reductase (NADPH): gor (OF122_14500).
  Glutathione => Cys-Gly + L-Glutamate. Glutathione + H2O <=> Cys-Gly + L-Glutamate (R00494, EC 3.4.19.13). Catalysed by gamma-glutamyltranspeptidase / glutathione hydrolase: ggt (OF122_14275), OF122_18500.
  Cys-Gly => Glycine + L-Cysteine. Cys-Gly + H2O <=> L-Cysteine + Glycine (R00899, EC 3.4.11.1). Catalysed by leucyl aminopeptidase: OF122_13345, OF122_17590.
  Glutathione + L-Amino acid => (5-L-Glutamyl)-L-amino acid + Cys-Gly. Glutathione + L-Amino acid <=> Cys-Gly + (5-L-Glutamyl)-L-amino acid (R01262, EC 2.3.2.2). Catalysed by gamma-glutamyltranspeptidase / glutathione hydrolase: ggt, OF122_18500.
  RX + Glutathione => R-S-Glutathione. RX + Glutathione <=> Halide + R-S-Glutathione (R03522, EC 2.5.1.18). Catalysed by glutathione S-transferase: OF122_02200, OF122_07555, OF122_07815, OF122_10415, OF122_14530, OF122_19555.
  R-S-Glutathione => R-S-Cysteinylglycine + L-Glutamate. R-S-Glutathione + H2O <=> R-S-Cysteinylglycine + L-Glutamate (R03916, EC 2.3.2.2). Catalysed by gamma-glutamyltranspeptidase / glutathione hydrolase: ggt, OF122_18500.
  R-S-Cysteinylglycine => S-Substituted L-cysteine + Glycine. R-S-Cysteinylglycine + H2O <=> S-Substituted L-cysteine + Glycine (R04951, EC 3.4.11.1). Catalysed by leucyl aminopeptidase: OF122_13345, OF122_17590.
  Glutathione <=> Cys-Gly + 5-Oxoproline (R11861, EC 4.3.2.7). Catalysed by glutathione-specific gamma-glutamylcyclotransferase: OF122_03105.
  Glutathione => Glutathione disulfide. 2 Glutathione + ROOH <=> Glutathione disulfide + H2O + ROH (R12578, EC 1.11.1.27). Catalysed by glutaredoxin/glutathione-dependent peroxiredoxin: OF122_15860.
  NADP+ => NADPH. Isocitrate + NADP+ <=> 2-Oxoglutarate + CO2 + NADPH + H+ (R00267, EC 1.1.1.42). Catalysed by isocitrate dehydrogenase: OF122_08455.
  NADP+ => NADPH. 6-Phospho-D-gluconate + NADP+ <=> D-Ribulose 5-phosphate + CO2 + NADPH + H+ (R01528, EC 1.1.1.44). Catalysed by 6-phosphogluconate dehydrogenase: gndA (OF122_08725).
  NADP+ => NADPH. beta-D-Glucose 6-phosphate + NADP+ <=> D-Glucono-1,5-lactone 6-phosphate + NADPH + H+ (R02736, EC 1.1.1.363, 1.1.1.49). Catalysed by glucose-6-phosphate 1-dehydrogenase: zwf (OF122_17800).
  L-Ornithine => Putrescine. L-Ornithine <=> Putrescine + CO2 (R00670, EC 4.1.1.17). Catalysed by ornithine decarboxylase: OF122_09460.

## Modules complete in this genome
  Glutathione biosynthesis, glutamate => glutathione (M00118)
